Polypeptide chain elongation in Butyricimonas faecalis

Class: Protein biosynthesis. Proteins placed by automatic annotation (unreviewed entries).

Other members. Genes: efp (D8S85_12665, A0A3Q9INY6)
